Tricarboxylic acid cycle in Candidatus Burkholderia verschuerenii

Class: Carbohydrate metabolism. Proteins placed by automatic annotation (unreviewed entries).

Sub-pathway: isocitrate from oxaloacetate
Step 1 of 2: citrate synthase (unknown stereospecificity) (EC 2.3.3.16); citrate (Si)-synthase (EC 2.3.3.1). Genes: BVER_03170c (A0A0L0MCZ7)
  oxaloacetate + acetyl-CoA + H2O = citrate + CoA + H(+) [RHEA:16845]
Step 1 of 2: citrate synthase (unknown stereospecificity) (EC 2.3.3.16); citrate (Si)-synthase (EC 2.3.3.1); 2-methylcitrate synthase (EC 2.3.3.5). Genes: BVER_02322 (A0A0L0M6W0)
  oxaloacetate + acetyl-CoA + H2O = citrate + CoA + H(+) [RHEA:16845]
  propanoyl-CoA + oxaloacetate + H2O = (2S,3S)-2-methylcitrate + CoA + H(+) [RHEA:23780]
Step 2 of 2: aconitate hydratase (EC 4.2.1.3). Genes: BVER_02325 (A0A0L0M4Y6)
  citrate = D-threo-isocitrate [RHEA:10336]

Sub-pathway: succinate from succinyl-CoA (ligase route)
Step 1 of 1: succinate--CoA ligase (ADP-forming) (EC 6.2.1.5); succinate--CoA ligase (GDP-forming) (EC 6.2.1.4). Genes: sucD (BVER_03282, A0A0L0MAV5), sucD (BVER_04104, A0A0L0MG32), sucC (BVER_04103, A0A0L0MGZ1)
  succinate + ATP + CoA = succinyl-CoA + ADP + phosphate [RHEA:17661]
  GTP + succinate + CoA = succinyl-CoA + GDP + phosphate [RHEA:22120]

Sub-pathway: fumarate from succinate (eukaryal route)
Step 1 of 1: succinate dehydrogenase (EC 1.3.5.1). Genes: BVER_00271c (A0A0L0MAW2)
  a quinone + succinate = fumarate + a quinol [RHEA:40523]

Sub-pathway: (S)-malate from fumarate
Step 1 of 1: fumarate hydratase (EC 4.2.1.2). Genes: fumC (BVER_05237, A0A0L0M6G7)
  (S)-malate = fumarate + H2O [RHEA:12460]

Not placed at a step:
Other members. Genes: BVER_00272c (A0A0L0MBY7)
